PICALM: predicted functional interactions
Reactome functional interaction network. Organism: Homo sapiens.

PICALM has a predicted functional interaction (classifier score) with CLINT1 (0.90), DAB2 (0.89), DDX3X (0.94), DDX3Y (0.93), DENND1A (0.89), EPN1 (0.93), EPN2 (0.89), SNAP91 (0.94), STON2 (0.89).